Aminoacyl-tRNA biosynthesis - Bradyrhizobium barranii subsp. barranii
KEGG pathway bban00970
Organism: Bradyrhizobium barranii subsp. barranii (Prokaryotes > Bacteria > Alphaproteobacteria > Bradyrhizobium)
Genes are placed on KEGG's reference pathway by orthology. The organism may not use every step.
Class: Genetic Information Processing > Translation

Reactions:
L-Tyrosine => L-Tyrosyl-tRNA(Tyr). ATP + L-Tyrosine + tRNA(Tyr) <=> AMP + Diphosphate + L-Tyrosyl-tRNA(Tyr) (R02918, EC 6.1.1.1). Catalysed by tyrosyl-tRNA synthetase: tyrS (J4G43_024870).
L-Alanine => L-Alanyl-tRNA. ATP + L-Alanine + tRNA(Ala) <=> AMP + Diphosphate + L-Alanyl-tRNA (R03038, EC 6.1.1.7). Catalysed by alanyl-tRNA synthetase: alaS (J4G43_034375).
L-Arginine => L-Arginyl-tRNA(Arg). ATP + L-Arginine + tRNA(Arg) <=> AMP + Diphosphate + L-Arginyl-tRNA(Arg) (R03646, EC 6.1.1.19). Catalysed by arginyl-tRNA synthetase: argS (J4G43_028735).
L-Asparaginyl-tRNA(Asn) => L-Aspartyl-tRNA(Asn). L-Asparaginyl-tRNA(Asn) + L-Glutamate + Orthophosphate + ADP <=> L-Aspartyl-tRNA(Asn) + L-Glutamine + ATP + H2O (R04212, EC 6.3.5.6). Catalysed by aspartyl-tRNA(Asn)/glutamyl-tRNA(Gln) amidotransferase subunit A: J4G43_016915, J4G43_018660, J4G43_020385, J4G43_020425, J4G43_020455, gatA (J4G43_030710), J4G43_033600, J4G43_048130, J4G43_050615; aspartyl-tRNA(Asn)/glutamyl-tRNA(Gln) amidotransferase subunit B: gatB (J4G43_030700); aspartyl-tRNA(Asn)/glutamyl-tRNA(Gln) amidotransferase subunit C: gatC (J4G43_030720).
L-Cysteine => L-Cysteinyl-tRNA(Cys). ATP + L-Cysteine + tRNA(Cys) <=> AMP + Diphosphate + L-Cysteinyl-tRNA(Cys) (R03650, EC 6.1.1.16). Catalysed by cysteinyl-tRNA synthetase: cysS (J4G43_020895).
L-Glutamine => Glutaminyl-tRNA. ATP + L-Glutamine + tRNA(Gln) <=> AMP + Diphosphate + Glutaminyl-tRNA (R03652, EC 6.1.1.18). Catalysed by glutaminyl-tRNA synthetase: J4G43_029190.
Glutaminyl-tRNA => L-Glutamyl-tRNA(Gln). Glutaminyl-tRNA + L-Glutamate + Orthophosphate + ADP <=> L-Glutamyl-tRNA(Gln) + L-Glutamine + ATP + H2O (R03905, EC 6.3.5.7). Catalysed by aspartyl-tRNA(Asn)/glutamyl-tRNA(Gln) amidotransferase subunit A: J4G43_016915, J4G43_018660, J4G43_020385, J4G43_020425, J4G43_020455, gatA, J4G43_033600, J4G43_048130, J4G43_050615; aspartyl-tRNA(Asn)/glutamyl-tRNA(Gln) amidotransferase subunit B: gatB; aspartyl-tRNA(Asn)/glutamyl-tRNA(Gln) amidotransferase subunit C: gatC.
Glycine => Glycyl-tRNA(Gly). ATP + Glycine + tRNA(Gly) <=> AMP + Diphosphate + Glycyl-tRNA(Gly) (R03654, EC 6.1.1.14). Catalysed by glycyl-tRNA synthetase alpha chain: J4G43_013975; glycyl-tRNA synthetase beta chain: glyS (J4G43_013980).
L-Histidine => L-Histidyl-tRNA(His). ATP + L-Histidine + tRNA(His) <=> AMP + Diphosphate + L-Histidyl-tRNA(His) (R03655, EC 6.1.1.21). Catalysed by histidyl-tRNA synthetase: hisS (J4G43_008610).
L-Isoleucine => L-Isoleucyl-tRNA(Ile). ATP + L-Isoleucine + tRNA(Ile) <=> AMP + Diphosphate + L-Isoleucyl-tRNA(Ile) (R03656, EC 6.1.1.5). Catalysed by isoleucyl-tRNA synthetase: ileS (J4G43_008475).
L-Leucine => L-Leucyl-tRNA. ATP + L-Leucine + tRNA(Leu) <=> AMP + Diphosphate + L-Leucyl-tRNA (R03657, EC 6.1.1.4). Catalysed by leucyl-tRNA synthetase: leuS (J4G43_001230).
L-Lysine => L-Lysyl-tRNA. ATP + L-Lysine + tRNA(Lys) <=> AMP + Diphosphate + L-Lysyl-tRNA (R03658, EC 6.1.1.6). Catalysed by lysyl-tRNA synthetase, class I: J4G43_004080.
L-Methionine => L-Methionyl-tRNA. ATP + L-Methionine + tRNA(Met) <=> AMP + Diphosphate + L-Methionyl-tRNA (R03659, EC 6.1.1.10). Catalysed by methionyl-tRNA synthetase: metG (J4G43_027160), metG (J4G43_046290).
L-Methionyl-tRNA + 10-Formyltetrahydrofolate <=> Tetrahydrofolate + N-Formylmethionyl-tRNA (R03940, EC 2.1.2.9). Catalysed by methionyl-tRNA formyltransferase: fmt (J4G43_004305), J4G43_028235.
L-Phenylalanine => L-Phenylalanyl-tRNA(Phe). ATP + L-Phenylalanine + tRNA(Phe) <=> AMP + Diphosphate + L-Phenylalanyl-tRNA(Phe) (R03660, EC 6.1.1.20). Catalysed by phenylalanyl-tRNA synthetase alpha chain: pheS (J4G43_000835); phenylalanyl-tRNA synthetase beta chain: pheT (J4G43_000840).
L-Proline => L-Prolyl-tRNA(Pro). ATP + L-Proline + tRNA(Pro) <=> AMP + Diphosphate + L-Prolyl-tRNA(Pro) (R03661, EC 6.1.1.15). Catalysed by prolyl-tRNA synthetase: J4G43_029450.
L-Serine => L-Seryl-tRNA(Ser). ATP + L-Serine + tRNA(Ser) <=> AMP + Diphosphate + L-Seryl-tRNA(Ser) (R03662, EC 6.1.1.11). Catalysed by seryl-tRNA synthetase: serS (J4G43_028695).
L-Threonine => L-Threonyl-tRNA(Thr). ATP + L-Threonine + tRNA(Thr) <=> AMP + Diphosphate + L-Threonyl-tRNA(Thr) (R03663, EC 6.1.1.3). Catalysed by threonyl-tRNA synthetase: thrS (J4G43_033215).
L-Tryptophan => L-Tryptophanyl-tRNA(Trp). ATP + L-Tryptophan + tRNA(Trp) <=> AMP + Diphosphate + L-Tryptophanyl-tRNA(Trp) (R03664, EC 6.1.1.2). Catalysed by tryptophanyl-tRNA synthetase: trpS (J4G43_000180).
L-Valine => L-Valyl-tRNA(Val). ATP + L-Valine + tRNA(Val) <=> AMP + Diphosphate + L-Valyl-tRNA(Val) (R03665, EC 6.1.1.9). Catalysed by valyl-tRNA synthetase: J4G43_026390.
L-Aspartate => L-Aspartyl-tRNA(Asp). tRNA(Asp) + L-Aspartate + ATP <=> L-Aspartyl-tRNA(Asp) + Diphosphate + AMP (R05577, EC 6.1.1.12). Catalysed by aspartyl-tRNA synthetase: aspS (J4G43_023560).
L-Glutamate => L-Glutamyl-tRNA(Glu). tRNA(Glu) + L-Glutamate + ATP <=> L-Glutamyl-tRNA(Glu) + Diphosphate + AMP (R05578, EC 6.1.1.17). Catalysed by glutamyl-tRNA synthetase: gltX (J4G43_029195).
L-Serine => L-Seryl-tRNA(Sec). ATP + L-Serine + tRNA(Sec) <=> AMP + Diphosphate + L-Seryl-tRNA(Sec) (R08218, EC 6.1.1.11). Catalysed by seryl-tRNA synthetase: serS.

Other genes on the map:
J4G43_000530: tRNA-Ala [K14218]
J4G43_001610: tRNA-Ala [K14218]
J4G43_007055: tRNA-Ala [K14218]
J4G43_012580: tRNA-Ala [K14218]
J4G43_004375: tRNA-Arg [K14219]
J4G43_025900: tRNA-Arg [K14219]
J4G43_027815: tRNA-Arg [K14219]
J4G43_032000: tRNA-Arg [K14219]
J4G43_049970: tRNA-Arg [K14219]
J4G43_051725: tRNA-Arg [K14219]
J4G43_026100: tRNA-Asn [K14220]
J4G43_029730: tRNA-Asp [K14221]
J4G43_026020: tRNA-Cys [K14222]
J4G43_014690: tRNA-Gln [K14223]
J4G43_021515: tRNA-Gln [K14223]
J4G43_027770: tRNA-Gln [K14223]
J4G43_010935: tRNA-Glu [K14224]
J4G43_025270: tRNA-Glu [K14224]
J4G43_027775: tRNA-Glu [K14224]
J4G43_001390: tRNA-Gly [K14225]
J4G43_003960: tRNA-Gly [K14225]
J4G43_027795: tRNA-Gly [K14225]
J4G43_032655: tRNA-Gly [K14225]
J4G43_009010: tRNA-His [K14226]
J4G43_007050: tRNA-Ile [K14227]
J4G43_012575: tRNA-Ile [K14227]
J4G43_000745: tRNA-Leu [K14228]
J4G43_000760: tRNA-Leu [K14228]
J4G43_006675: tRNA-Leu [K14228]
J4G43_027845: tRNA-Leu [K14228]
J4G43_027860: tRNA-Leu [K14228]
J4G43_027865: tRNA-Leu [K14228]
J4G43_029815: tRNA-Leu [K14228]
J4G43_031740: tRNA-Leu [K14228]
J4G43_033530: tRNA-Leu [K14228]
J4G43_027675: tRNA-Lys [K14229]
J4G43_038225: tRNA-Lys [K14229]
J4G43_006000: tRNA-Ile [K14230]
J4G43_010350: tRNA-Met [K14230]
J4G43_012645: tRNA-Ile [K14230]
J4G43_047930: tRNA-Met [K14230]
J4G43_005110: tRNA-Phe [K14231]
J4G43_047015: tRNA-Phe [K14231]
J4G43_014170: tRNA-Pro [K14232]
J4G43_025430: tRNA-Pro [K14232]
J4G43_030385: tRNA-Pro [K14232]
J4G43_002310: tRNA-Ser [K14233]
J4G43_003645: tRNA-Ser [K14233]
J4G43_027025: tRNA-Ser [K14233]
J4G43_027805: tRNA-Ser [K14233]
J4G43_030690: tRNA-Ser [K14233]
J4G43_001535: tRNA-Thr [K14234]
J4G43_005035: tRNA-Thr [K14234]
J4G43_027870: tRNA-Thr [K14234]
J4G43_032770: tRNA-Thr [K14234]
J4G43_027740: tRNA-Trp [K14235]
J4G43_032480: tRNA-Trp [K14235]
J4G43_032735: tRNA-Tyr [K14236]
J4G43_007585: tRNA-Val [K14237]
J4G43_011400: tRNA-Val [K14237]
J4G43_029785: tRNA-Val [K14237]
